One subsystem of Photobacterium_phosphoreum_S17_bc13_testmultiplegenomes (TheMEMOLab/SalmonMicrobialGenomeAtlas_SMGA), a genome-scale metabolic model of Photobacterium phosphoreum: 31 reactions and 38 genes.

1. alcohol dehydrogenase (ethanol), EC 1.1.1.1, 1.1.1.71
   Ethanol + Nicotinamide adenine dinucleotide <-> Acetaldehyde + proton + Nicotinamide adenine dinucleotide - reduced  (cytosol)
   Genes: Photobacterium_phosphoreum_S17_bc13__testmultiplegenomes.RAST.CDS.3254 or Photobacterium_phosphoreum_S17_bc13__testmultiplegenomes.RAST.CDS.3016 or Photobacterium_phosphoreum_S17_bc13__testmultiplegenomes.RAST.CDS.1580 or Photobacterium_phosphoreum_S17_bc13__testmultiplegenomes.RAST.CDS.2973 or Photobacterium_phosphoreum_S17_bc13__testmultiplegenomes.RAST.CDS.3253 or Photobacterium_phosphoreum_S17_bc13__testmultiplegenomes.RAST.CDS.1587

2. Aldehyde Dehydrogenase (Acetaldehyde, NAD), EC 1.2.1.3, 1.2.1.5
   Acetaldehyde + Water + Nicotinamide adenine dinucleotide -> Acetate + 2 proton + Nicotinamide adenine dinucleotide - reduced  (cytosol)
   Genes: Photobacterium_phosphoreum_S17_bc13__testmultiplegenomes.RAST.CDS.3969

3. Acetyl Coenzyme A Synthetase, EC 6.2.1.1
   Acetate + ATP + Coenzyme A -> Acetyl-CoA + AMP + Diphosphate  (cytosol)
   Genes: Photobacterium_phosphoreum_S17_bc13__testmultiplegenomes.RAST.CDS.2212 or Photobacterium_phosphoreum_S17_bc13__testmultiplegenomes.RAST.CDS.2211

4. pyruvate dehydrogenase (dihydrolipoamide) reversible, EC 2.3.1.12, 2.3.1.168
   S-Acetyldihydrolipoamide + Coenzyme A <-> Acetyl-CoA + dihydrolipoamide  (cytosol)
   Genes: Photobacterium_phosphoreum_S17_bc13__testmultiplegenomes.RAST.CDS.1638

5. pyruvate dehydrogenase (dihydrolipoamide dehydrogenase)
   dihydrolipoamide + Nicotinamide adenine dinucleotide -> proton + lipoamide + Nicotinamide adenine dinucleotide - reduced  (cytosol)
   Genes: Photobacterium_phosphoreum_S17_bc13__testmultiplegenomes.RAST.CDS.1637

6. Aldehyde Dehydrogenase (Acetaldehyde, NADP), EC 1.2.1.-, 1.2.1.4, 1.2.1.5
   Acetaldehyde + Water + Nicotinamide adenine dinucleotide phosphate -> Acetate + 2 proton + Nicotinamide adenine dinucleotide phosphate - reduced  (cytosol)
   Genes: Photobacterium_phosphoreum_S17_bc13__testmultiplegenomes.RAST.CDS.1345 or Photobacterium_phosphoreum_S17_bc13__testmultiplegenomes.RAST.CDS.3267 or Photobacterium_phosphoreum_S17_bc13__testmultiplegenomes.RAST.CDS.3531

7. Thiamin diphosphate carboxylase
   Acetaldehyde + Thiamine diphosphate <-> Hydroxy ethyl Thiamin diphosphate  (cytosol)
   Genes: Photobacterium_phosphoreum_S17_bc13__testmultiplegenomes.RAST.CDS.3214

8. aldehyde dehydrogenase D glyceraldehyde NAD
   D-Glyceraldehyde + Water + Nicotinamide adenine dinucleotide -> D-glycerate + 2 proton + Nicotinamide adenine dinucleotide - reduced  (cytosol)
   Genes: Photobacterium_phosphoreum_S17_bc13__testmultiplegenomes.RAST.CDS.3969

9. Enolase, EC 4.2.1.11
   D-Glycerate 2-phosphate <-> Water + Phosphoenolpyruvate  (cytosol)
   Genes: Photobacterium_phosphoreum_S17_bc13__testmultiplegenomes.RAST.CDS.1536

10. Pyruvate Kinase, EC 2.7.1.40
   ADP + proton + Phosphoenolpyruvate -> ATP + Pyruvate  (cytosol)
   Genes: Photobacterium_phosphoreum_S17_bc13__testmultiplegenomes.RAST.CDS.24 or Photobacterium_phosphoreum_S17_bc13__testmultiplegenomes.RAST.CDS.2386

11. L-Lactate Dehydrogenase, EC 1.1.1.27
   L-lactate + Nicotinamide adenine dinucleotide <-> proton + Nicotinamide adenine dinucleotide - reduced + Pyruvate  (cytosol)
   Genes: Photobacterium_phosphoreum_S17_bc13__testmultiplegenomes.RAST.CDS.547

12. phosphoenolpyruvate synthase, EC 2.7.9.2
   ATP + Water + Pyruvate -> AMP + 2 proton + Phosphoenolpyruvate + hydrogenphosphate  (cytosol)
   Genes: Photobacterium_phosphoreum_S17_bc13__testmultiplegenomes.RAST.CDS.269 or Photobacterium_phosphoreum_S17_bc13__testmultiplegenomes.RAST.CDS.300

13. GTP:Pyruvate O2-Phosphotransferase
   GDP + proton + Phosphoenolpyruvate -> GTP + Pyruvate  (cytosol)
   Genes: Photobacterium_phosphoreum_S17_bc13__testmultiplegenomes.RAST.CDS.2386 or Photobacterium_phosphoreum_S17_bc13__testmultiplegenomes.RAST.CDS.24

14. CTP:Pyruvate O2-Phosphotransferase
   CDP + proton + Phosphoenolpyruvate -> CTP + Pyruvate  (cytosol)
   Genes: Photobacterium_phosphoreum_S17_bc13__testmultiplegenomes.RAST.CDS.24 or Photobacterium_phosphoreum_S17_bc13__testmultiplegenomes.RAST.CDS.2386

15. UTP:Pyruvate O2-Phosphotransferase
   proton + Phosphoenolpyruvate + UDP -> Pyruvate + UTP  (cytosol)
   Genes: Photobacterium_phosphoreum_S17_bc13__testmultiplegenomes.RAST.CDS.24 or Photobacterium_phosphoreum_S17_bc13__testmultiplegenomes.RAST.CDS.2386

16. DATP:Pyruvate O2-Phosphotransferase, EC 2.7.1.40
   dADP + proton + Phosphoenolpyruvate -> dATP + Pyruvate  (cytosol)
   Genes: Photobacterium_phosphoreum_S17_bc13__testmultiplegenomes.RAST.CDS.2386 or Photobacterium_phosphoreum_S17_bc13__testmultiplegenomes.RAST.CDS.24

17. DATP:Pyruvate O2-Phosphotransferase
   dGDP + proton + Phosphoenolpyruvate -> dGTP + Pyruvate  (cytosol)
   Genes: Photobacterium_phosphoreum_S17_bc13__testmultiplegenomes.RAST.CDS.2386 or Photobacterium_phosphoreum_S17_bc13__testmultiplegenomes.RAST.CDS.24

18. fructose-1-phosphate kinase, EC 2.7.1.56
   ATP + D-Fructose 1-phosphate -> ADP + D-Fructose 1,6-bisphosphate + proton  (cytosol)
   Genes: Photobacterium_phosphoreum_S17_bc13__testmultiplegenomes.RAST.CDS.273

19. Fructose-Bisphosphate Aldolase, EC 4.1.2.13
   D-Fructose 1,6-bisphosphate <-> Dihydroxyacetone phosphate + Glyceraldehyde 3-phosphate  (cytosol)
   Genes: Photobacterium_phosphoreum_S17_bc13__testmultiplegenomes.RAST.CDS.1575 or Photobacterium_phosphoreum_S17_bc13__testmultiplegenomes.RAST.CDS.364

20. Triose-Phosphate Isomerase, EC 5.3.1.1
   Dihydroxyacetone phosphate <-> Glyceraldehyde 3-phosphate  (cytosol)
   Genes: Photobacterium_phosphoreum_S17_bc13__testmultiplegenomes.RAST.CDS.1842

21. Glyceraldehyde-3-Phosphate Dehydrogenase, EC 1.2.1.12, 1.2.1.59
   Glyceraldehyde 3-phosphate + Nicotinamide adenine dinucleotide + hydrogenphosphate <-> 3-Phospho-D-glyceroyl phosphate + proton + Nicotinamide adenine dinucleotide - reduced  (cytosol)
   Genes: Photobacterium_phosphoreum_S17_bc13__testmultiplegenomes.RAST.CDS.1174 or Photobacterium_phosphoreum_S17_bc13__testmultiplegenomes.RAST.CDS.857

22. Acylphosphatase, EC 3.6.1.7
   3-Phospho-D-glyceroyl phosphate + Water -> 3-Phospho-D-glycerate + proton + hydrogenphosphate  (cytosol)
   Genes: Photobacterium_phosphoreum_S17_bc13__testmultiplegenomes.RAST.CDS.847 or Photobacterium_phosphoreum_S17_bc13__testmultiplegenomes.RAST.CDS.3499

23. Phosphoglycerate Kinase, EC 2.7.2.3
   3-Phospho-D-glycerate + ATP <-> 3-Phospho-D-glyceroyl phosphate + ADP  (cytosol)
   Genes: Photobacterium_phosphoreum_S17_bc13__testmultiplegenomes.RAST.CDS.1576

24. Phosphoglycerate Mutase, EC 5.4.2.1, 5.4.2.11, 5.4.2.12
   D-Glycerate 2-phosphate <-> 3-Phospho-D-glycerate  (cytosol)
   Genes: Photobacterium_phosphoreum_S17_bc13__testmultiplegenomes.RAST.CDS.371 or Photobacterium_phosphoreum_S17_bc13__testmultiplegenomes.RAST.CDS.1852

25. Fructose-Bisphosphatase, EC 3.1.3.11
   D-Fructose 1,6-bisphosphate + Water -> D-Fructose 6-phosphate + hydrogenphosphate  (cytosol)
   Genes: Photobacterium_phosphoreum_S17_bc13__testmultiplegenomes.RAST.CDS.2345 or Photobacterium_phosphoreum_S17_bc13__testmultiplegenomes.RAST.CDS.1837

26. beta-D-Glucose 6-phosphate ketol-isomerase, EC 5.3.1.9
   beta-D-glucose 6-phosphate <-> D-Fructose 6-phosphate  (cytosol)
   Genes: Photobacterium_phosphoreum_S17_bc13__testmultiplegenomes.RAST.CDS.2265

27. Phosphofructokinase, EC 2.7.1.11
   ATP + D-Fructose 6-phosphate -> ADP + D-Fructose 1,6-bisphosphate + proton  (cytosol)
   Genes: Photobacterium_phosphoreum_S17_bc13__testmultiplegenomes.RAST.CDS.1843

28. Glucose-6-Phosphate Isomerase, EC 5.3.1.9
   D-Glucose 6-phosphate <-> D-Fructose 6-phosphate  (cytosol)
   Genes: Photobacterium_phosphoreum_S17_bc13__testmultiplegenomes.RAST.CDS.2265

29. aldose 1-epimerase (glucose), reversible
   beta D-glucose <-> D-glucose  (cytosol)
   Genes: Photobacterium_phosphoreum_S17_bc13__testmultiplegenomes.RAST.CDS.828

30. Phosphofructokinase, EC 2.7.1.11, 2.7.1.144, 2.7.1.56
   ATP + D-Tagatose 6-phosphate -> ADP + proton + D-Tagatose 1,6-biphosphate  (cytosol)
   Genes: Photobacterium_phosphoreum_S17_bc13__testmultiplegenomes.RAST.CDS.1843

31. Phosphoglucomutase, EC 5.4.2.2, 5.4.2.5, 5.4.2.8
   D-Glucose 1-phosphate <-> D-Glucose 6-phosphate  (cytosol)
   Genes: Photobacterium_phosphoreum_S17_bc13__testmultiplegenomes.RAST.CDS.2913

Genes: Photobacterium_phosphoreum_S17_bc13__testmultiplegenomes.RAST.CDS.2212, Photobacterium_phosphoreum_S17_bc13__testmultiplegenomes.RAST.CDS.2211, Photobacterium_phosphoreum_S17_bc13__testmultiplegenomes.RAST.CDS.847, Photobacterium_phosphoreum_S17_bc13__testmultiplegenomes.RAST.CDS.3499, Photobacterium_phosphoreum_S17_bc13__testmultiplegenomes.RAST.CDS.3254, Photobacterium_phosphoreum_S17_bc13__testmultiplegenomes.RAST.CDS.3016, Photobacterium_phosphoreum_S17_bc13__testmultiplegenomes.RAST.CDS.1580, Photobacterium_phosphoreum_S17_bc13__testmultiplegenomes.RAST.CDS.2973, Photobacterium_phosphoreum_S17_bc13__testmultiplegenomes.RAST.CDS.3253, Photobacterium_phosphoreum_S17_bc13__testmultiplegenomes.RAST.CDS.1587, Photobacterium_phosphoreum_S17_bc13__testmultiplegenomes.RAST.CDS.3969, Photobacterium_phosphoreum_S17_bc13__testmultiplegenomes.RAST.CDS.1345, Photobacterium_phosphoreum_S17_bc13__testmultiplegenomes.RAST.CDS.3267, Photobacterium_phosphoreum_S17_bc13__testmultiplegenomes.RAST.CDS.3531, Photobacterium_phosphoreum_S17_bc13__testmultiplegenomes.RAST.CDS.1536, Photobacterium_phosphoreum_S17_bc13__testmultiplegenomes.RAST.CDS.1575, Photobacterium_phosphoreum_S17_bc13__testmultiplegenomes.RAST.CDS.364, Photobacterium_phosphoreum_S17_bc13__testmultiplegenomes.RAST.CDS.2345, Photobacterium_phosphoreum_S17_bc13__testmultiplegenomes.RAST.CDS.1837, Photobacterium_phosphoreum_S17_bc13__testmultiplegenomes.RAST.CDS.273, Photobacterium_phosphoreum_S17_bc13__testmultiplegenomes.RAST.CDS.2265, Photobacterium_phosphoreum_S17_bc13__testmultiplegenomes.RAST.CDS.828, Photobacterium_phosphoreum_S17_bc13__testmultiplegenomes.RAST.CDS.1174, Photobacterium_phosphoreum_S17_bc13__testmultiplegenomes.RAST.CDS.857, Photobacterium_phosphoreum_S17_bc13__testmultiplegenomes.RAST.CDS.547, Photobacterium_phosphoreum_S17_bc13__testmultiplegenomes.RAST.CDS.1638, Photobacterium_phosphoreum_S17_bc13__testmultiplegenomes.RAST.CDS.1637, Photobacterium_phosphoreum_S17_bc13__testmultiplegenomes.RAST.CDS.1843, Photobacterium_phosphoreum_S17_bc13__testmultiplegenomes.RAST.CDS.1576, Photobacterium_phosphoreum_S17_bc13__testmultiplegenomes.RAST.CDS.371, Photobacterium_phosphoreum_S17_bc13__testmultiplegenomes.RAST.CDS.1852, Photobacterium_phosphoreum_S17_bc13__testmultiplegenomes.RAST.CDS.2913, Photobacterium_phosphoreum_S17_bc13__testmultiplegenomes.RAST.CDS.269, Photobacterium_phosphoreum_S17_bc13__testmultiplegenomes.RAST.CDS.300, Photobacterium_phosphoreum_S17_bc13__testmultiplegenomes.RAST.CDS.24, Photobacterium_phosphoreum_S17_bc13__testmultiplegenomes.RAST.CDS.2386, Photobacterium_phosphoreum_S17_bc13__testmultiplegenomes.RAST.CDS.3214, Photobacterium_phosphoreum_S17_bc13__testmultiplegenomes.RAST.CDS.1842

Subsystem: Glycolysis/gluconeogenesis